# Cationic antimicrobial peptide (CAMP) resistance - Cronobacter malonaticus LMG 23826
KEGG pathway cmj01503
Organism: Cronobacter malonaticus LMG 23826 (Prokaryotes > Bacteria > Enterobacteria > Cronobacter)
The steps and any description are KEGG's general ones. This genome's genes are matched to them by orthology.
Class: Human Diseases > Drug resistance: antimicrobial

Interactions and regulation (reference wiring, genes placed by orthology):
Key: -> activation, -| inhibition, => induced expression, =| repressed expression, --- binding, -+- dissociation, ..> indirect effect, -/- lost interaction, ... state change.
C18G peptide -> AFK66_011835 [phoQ]
AFK66_011835 [phoQ] -> AFK66_011830 [phoP]
AFK66_017860 [basS] -> AFK66_017855 [basR]
AFK66_017855 [basR] => AFK66_010535 [eptA]
AFK66_008630 [sapA] --- AFK66_008625 [sapB]
AFK66_008615 [sapD] --- AFK66_008625 [sapB]
AFK66_008610 [sapF] --- AFK66_008620 [sapC]
AFK66_015600 [cutF] -> cpxA
cpxA -> AFK66_000510 [cpxR]
AFK66_000510 [cpxR] => amiC/AFK66_002450 [amiABC]/AFK66_005020 [amiABC]; AFK66_011900 [ldtA_B_C_E]; AFK66_015755 [degP]; AFK66_000120 [dsbA]; AFK66_001530 [PPIA]; AFK66_009570 [marA]
AFK66_009570 [marA] => AFK66_014455 [acrA]; AFK66_014460 [acrB]; AFK66_003080 [tolC]
AFK66_014455 [acrA] --- AFK66_014460 [acrB]
the complex of AFK66_014455 [acrA] + AFK66_014460 [acrB] --- AFK66_003080 [tolC]
AFK66_015670 [lpxA] -> KDO2-lipid A

Genes:
AFK66_011835: sensor protein PhoQ [K07637; EC 2.7.13.3]
AFK66_011830: two-component system response regulator [K07660]
AFK66_000815: phosphoethanolamine transferase [K12975; EC 2.7.8.42]
AFK66_013960: phospholipid:lipid
AFK66_017860: sensor protein BasS/PmrB [K07643; EC 2.7.13.3]
AFK66_017855: XRE family transcriptional regulator [K07771]
AFK66_010535: phosphoethanolamine transferase EptA [K03760; EC 2.7.8.43]
AFK66_008630: peptide ABC transporter substrate-binding protein [K19226]
AFK66_008625: peptide ABC transporter permease [K19227]
AFK66_008620: peptide ABC transporter permease [K19228]
AFK66_008615: peptide ABC transporter ATP-binding protein [K19229]
AFK66_008610: peptide ABC transporter ATP-binding protein [K19230]
AFK66_015600: lipoporotein NlpE [K06079]
cpxA (AFK66_000505): two-component sensor protein [K07640; EC 2.7.13.3]
AFK66_000510: two-component system response regulator [K07662]
AFK66_002450: N-acetylmuramoyl-L-alanine amidase [K01448; EC 3.5.1.28]
amiC (AFK66_003630): N-acetylmuramoyl-L-alanine amidase [K01448; EC 3.5.1.28]
AFK66_005020: N-acetylmuramoyl-L-alanine amidase [K01448; EC 3.5.1.28]
AFK66_011900: peptigoglycan-binding protein LysM [K19236]
AFK66_015755: serine endoprotease [K04771; EC 3.4.21.107]
AFK66_000120: protein disulfide isomerase [K03673; EC 1.8.4.15]
AFK66_001530: peptidylprolyl isomerase [K03767; EC 5.2.1.8]
AFK66_009570: transcriptional regulator [K13632]
AFK66_014455: efflux transporter periplasmic adaptor subunit [K03585]
AFK66_014460: multidrug transporter [K18138]
AFK66_003080: hypothetical protein [K12340]
AFK66_015670: acyl-[acyl-carrier-protein]--UDP-N-acetylglucosamine O-acyltransferase [K00677; EC 2.3.1.129]
